Organism: Neisseria flavescens NRL30031/H210. Proteins placed by automatic annotation (unreviewed entries).

Sub-pathway: dimethylallyl diphosphate from (2E)-4-hydroxy-3-methylbutenyl diphosphate
Step 1 of 1: 4-hydroxy-3-methylbut-2-enyl diphosphate reductase (EC 1.17.7.4). Genes: ispH (NEIFLAOT_02449, C0ER49)
  dimethylallyl diphosphate + 2 oxidized [2Fe-2S]-[ferredoxin] + H2O = (2E)-4-hydroxy-3-methylbut-2-enyl diphosphate + 2 reduced [2Fe-2S]-[ferredoxin] + 2 H(+) [RHEA:24825]
  isopentenyl diphosphate + 2 oxidized [2Fe-2S]-[ferredoxin] + H2O = (2E)-4-hydroxy-3-methylbut-2-enyl diphosphate + 2 reduced [2Fe-2S]-[ferredoxin] + 2 H(+) [RHEA:24488]

Pathway: dimethylallyl diphosphate biosynthesis (isoprenoid biosynthesis) in Neisseria flavescens NRL30031/H210.
